Organism: Natronobacterium gregoryi SP2. Proteins placed by automatic annotation (unreviewed entries).

Sub-pathway: D-glyceraldehyde 3-phosphate and glycerone phosphate from D-glucose
Step 2 of 4: glucose-6-phosphate isomerase (EC 5.3.1.9). Genes: pgi (Natgr_1014, L0AGP3)
  alpha-D-glucose 6-phosphate = beta-D-fructose 6-phosphate [RHEA:11816]

Sub-pathway: D-glyceraldehyde 3-phosphate from glycerone phosphate
Step 1 of 1: triose-phosphate isomerase (EC 5.3.1.1). Genes: tpiA (Natgr_3595, L0AMM6)
  D-glyceraldehyde 3-phosphate = dihydroxyacetone phosphate [RHEA:18585]

Sub-pathway: pyruvate from D-glyceraldehyde 3-phosphate
Step 1 of 5: glyceraldehyde-3-phosphate dehydrogenase (phosphorylating) (EC 1.2.1.12); glyceraldehyde-3-phosphate dehydrogenase (NAD(P)(+)) (phosphorylating) (EC 1.2.1.59). Genes: gap (Natgr_1664, L0AG13)
  D-glyceraldehyde 3-phosphate + phosphate + NAD(+) = (2R)-3-phospho-glyceroyl phosphate + NADH + H(+) [RHEA:10300]
  D-glyceraldehyde 3-phosphate + phosphate + NADP(+) = (2R)-3-phospho-glyceroyl phosphate + NADPH + H(+) [RHEA:10296]
Step 2 of 5: phosphoglycerate kinase (EC 2.7.2.3). Genes: pgk (Natgr_1662, L0AGB4)
  (2R)-3-phosphoglycerate + ATP = (2R)-3-phospho-glyceroyl phosphate + ADP [RHEA:14801]
Step 3 of 5: phosphoglycerate mutase (2,3-diphosphoglycerate-dependent) (EC 5.4.2.11); phosphoglycerate mutase (2,3-diphosphoglycerate-independent) (EC 5.4.2.12). Genes: gpmI (Natgr_2688, L0AKX6)
  (2R)-2-phosphoglycerate = (2R)-3-phosphoglycerate [RHEA:15901]
Step 4 of 5: phosphopyruvate hydratase (EC 4.2.1.11). Genes: eno (Natgr_2561, L0AIU6)
  (2R)-2-phosphoglycerate = phosphoenolpyruvate + H2O [RHEA:10164]
Step 5 of 5: pyruvate kinase (EC 2.7.1.40). Genes: Natgr_0653 (L0ADH0)
  pyruvate + ATP = phosphoenolpyruvate + ADP + H(+) [RHEA:18157]

Pathway: glycolysis (carbohydrate degradation) in Natronobacterium gregoryi SP2.
